Pathway: Quorum sensing - Klebsiella variicola DSM 15968
KEGG pathway kvq02024
Organism: Klebsiella variicola DSM 15968 (Prokaryotes > Bacteria > Enterobacteria > Klebsiella)
Derived from the reference map by orthology, which does not show that the pathway is active here.
Class: Cellular Processes > Cellular community - prokaryotes

[Interactions and regulation (reference wiring, genes placed by orthology)]
SP68_11260 [qseC] activates SP68_11255 [qseB], SP68_22130 [kdpE] and SP68_08460 [glrR] by phosphorylation.
SP68_08470 [glrK] activates SP68_08460 [glrR] by phosphorylation.
SP68_09255 [luxS] is linked to R-THMF (relation type not given).
R-THMF is linked to SP68_11690 [lsrR] (relation type not given).
SP68_11690 [lsrR] represses expression of SP68_11685 [lsrA], SP68_11670 [lsrB], SP68_11680 [lsrC], SP68_11675 [lsrD], SP68_11665 [lsrF], SP68_11660 [lsrG], SP68_11695 [lsrK] and SP68_11690 [lsrR].
SP68_12865 [crp] induces expression of SP68_16280 [zur].

[Genes]
SP68_09255: S-ribosylhomocysteine lyase [K07173; EC 4.4.1.21]
SP68_16955: RNA chaperone Hfq [K03666]
SP68_25325: anthranilate synthase component I [K01657; EC 4.1.3.27]
SP68_04440: 3-deoxy-7-phosphoheptulonate synthase [K01626; EC 2.5.1.54]
SP68_08685: 3-deoxy-7-phosphoheptulonate synthase [K01626; EC 2.5.1.54]
SP68_22350: 3-deoxy-7-phosphoheptulonate synthase [K01626; EC 2.5.1.54]
SP68_11260: two-component system sensor histidine kinase QseC [K07645; EC 2.7.13.3]
SP68_11255: DNA-binding response regulator [K07666]
SP68_08470: two-component sensor histidine kinase [K07711; EC 2.7.13.3]
SP68_08460: two-component system response regulator GlrR [K07715]
SP68_22130: two-component system response regulator KdpE [K07667]
SP68_05790: LuxR family transcriptional regulator [K07782]
SP68_11670: autoinducer 2-binding protein lsrB [K10555]
SP68_11680: autoinducer 2 ABC transporter permease LsrC [K10556]
SP68_11675: autoinducer 2 import system permease LsrD [K10557]
SP68_11685: autoinducer 2 ABC transporter ATP-binding protein LsrA [K10558]
SP68_11695: autoinducer-2 kinase [K11216; EC 2.7.1.189]
SP68_11690: transcriptional regulator LsrR [K11531]
SP68_11665: autoinducer 2 aldolase [K08321; EC 2.3.1.245]
SP68_11660: autoinducer-2 (AI-2) modifying protein LsrG [K11530; EC 5.3.1.32]
SP68_03165: spermidine/putrescine ABC transporter substrate-binding protein [K02055]
SP68_05980: signal peptide prediction [K02055]
SP68_03150: spermidine/putrescine ABC transporter permease [K02053]
SP68_16415: spermidine/putrescine ABC transporter permease [K02053]
SP68_03155: spermidine/putrescine ABC transporter permease [K02054]
SP68_16410: ABC transporter permease [K02054]
SP68_03160: polyamine ABC transporter ATP-binding protein [K02052]
SP68_05065: branched chain amino acid ABC transporter substrate-binding protein [K01999]
SP68_13250: leucine ABC transporter subunit substrate-binding protein LivK [K01999]
SP68_13265: leucine ABC transporter subunit substrate-binding protein LivK [K01999]
SP68_20000: branched-chain amino acid ABC transporter substrate-binding protein [K01999]
SP68_05060: branched-chain amino acid ABC transporter permease LivH [K01997]
SP68_13245: branched-chain amino acid ABC transporter permease LivH [K01997]
SP68_19995: branched-chain amino acid ABC transporter permease [K01997]
SP68_05055: branched-chain amino acid ABC transporter permease [K01998]
SP68_13240: high-affinity branched-chain amino acid ABC transporter permease LivM [K01998]
SP68_19990: branched-chain amino acid ABC transporter permease [K01998]
SP68_05050: ABC transporter ATP-binding protein [K01995]
SP68_13235: high-affinity branched-chain amino acid ABC transporter ATP-binding protein LivG [K01995]
livG (SP68_19985): high-affinity branched-chain amino acid ABC transporter ATP-binding protein LivG [K01995]
SP68_05045: ABC transporter ATP-binding protein [K01996]
livF (SP68_13230): branched-chain amino acid ABC transporter ATP-binding protein [K01996]
SP68_19980: ABC transporter ATP-binding protein [K01996]
SP68_02130: MBL fold metallo-hydrolase [K13075; EC 3.1.1.81]
rcsA (SP68_05825): helix-turn-helix transcriptional regulator [K07781]
SP68_05300: long-chain-fatty-acid--CoA ligase [K01897; EC 6.2.1.3]
SP68_12865: transcriptional regulator Crp [K10914]
SP68_16280: transcriptional repressor [K09823]
SP68_25395: GTP cyclohydrolase II [K01497; EC 3.5.4.25]
SP68_20310: riboflavin biosynthesis protein RibD [K11752; EC 3.5.4.26, 1.1.1.193]
SP68_02430: hypothetical protein [K09936]
SP68_02435: hypothetical protein [K09936]
SP68_03115: hypothetical protein [K09936]
SP68_00805: transporter [K18139]
SP68_06820: multidrug transporter permease [K18139]
SP68_14430: multidrug transporter [K18139]
SP68_00180: oligopeptide ABC transporter substrate-binding protein OppA [K15580]
SP68_04620: oligopeptide ABC transporter substrate-binding protein OppA [K15580]
SP68_23520: oligopeptide ABC transporter substrate-binding protein OppA [K15580]
oppB (SP68_04615): oligopeptide transporter permease [K15581]
SP68_04610: peptide ABC transporter permease [K15582]
SP68_04605: oligopeptide ABC transporter ATP-binding protein OppD [K15583]
SP68_04600: oligopeptide ABC transporter ATP-binding protein OppF [K10823]
SP68_02070: ABC transporter substrate-binding protein [K02035]
SP68_02815: ABC transporter substrate binding protein [K02035]
SP68_03670: ABC transporter substrate-binding protein [K02035]
SP68_06650: ABC transporter substrate-binding protein [K02035]
SP68_21335: ABC transporter substrate-binding protein [K02035]
SP68_21430: ABC transporter substrate-binding protein [K02035]
SP68_02065: ABC transporter permease [K02033]
SP68_02820: peptide ABC transporter permease [K02033]
SP68_03675: diguanylate cyclase [K02033]
SP68_06645: ABC transporter permease [K02033]
SP68_21340: ABC transporter permease [K02033]
SP68_21425: peptide ABC transporter permease [K02033]
SP68_02060: peptide ABC transporter permease [K02034]
SP68_02825: ABC transporter permease [K02034]
SP68_03680: peptide ABC transporter permease [K02034]
SP68_06640: D-ala-D-ala transporter subunit [K02034]
SP68_21345: ABC transporter permease [K02034]
SP68_21420: peptide ABC transporter permease [K02034]
SP68_02055: ABC transporter ATP-binding protein [K02031]
SP68_02830: glutathione ABC transporter ATP-binding protein [K02031]
SP68_03685: dipeptide/oligopeptide/nickel ABC transporter ATP-binding protein [K02031]
SP68_06635: peptide ABC transporter ATP-binding protein [K02031]
dppD (SP68_21355): dipeptide ABC transporter ATP-binding protein DppD [K02031]
SP68_21415: peptide ABC transporter ATP-binding protein [K02031]
SP68_03690: peptide ABC transporter substrate-binding protein [K02032]
SP68_06630: peptide ABC transporter ATP-binding protein [K02032]
SP68_21350: dipeptide/oligopeptide/nickel ABC transporter ATP-binding protein [K02032]
SP68_21410: peptide ABC transporter ATP-binding protein [K02032]
SP68_14700: membrane protein insertase YidC [K03217]
SP68_15915: preprotein translocase subunit SecE [K03073]
SP68_12080: preprotein translocase subunit SecG [K03075]
SP68_12655: preprotein translocase subunit SecY [K03076]
SP68_20270: preprotein translocase subunit YajC [K03210]
SP68_18975: preprotein translocase subunit SecA [K03070; EC 7.4.2.8]
SP68_13300: signal recognition particle-docking protein FtsY [K03110]
SP68_13930: protein-export chaperone SecB [K03071]
SP68_08735: signal recognition particle protein [K03106; EC 3.6.5.4]
